Tryptophan metabolism in unclassified Lachnoclostridium (metagenomic species pangenome msp_0559)
Subsystem of Gut microbiome atlas model msp_0559, a genome-scale metabolic model of unclassified Lachnoclostridium (metagenomic species pangenome msp_0559). It holds 3 reactions.
The model file names no subsystems; reactions are grouped by the subsystem or pathway that their identifiers have in BiGG, VMH, KEGG or MetaCyc, so a group may be only a fragment of its pathway.

reaction | equation | compartment | EC | gene rule | PMID
N-Formylanthranilate amidohydrolase | H2O + Formylanthranilate <-> Formate + H+ + Anthranilate | cytosol | 3.5.1.9 | - | -
N-Formyl-L-kynurenine amidohydrolase | H2O + N-Formylkynurenine <-> Formate + H+ + L-Kynurenine | cytosol | 3.5.1.9 | - | -
Aryl-formylamine amidohydrolase | H2O + 5-Hydroxy-N-formylkynurenine <-> Formate + H+ + 5-Hydroxykynurenine | cytosol | 3.5.1.9 | - | -